Protoporphyrin-IX biosynthesis in Fusarium coffeatum

Class: Porphyrin-containing compound metabolism. Proteins placed by automatic annotation (unreviewed entries).

Sub-pathway: 5-aminolevulinate from glycine
Step 1 of 1: 5-aminolevulinate synthase (EC 2.3.1.37). Genes: FIESC28_07370 (A0A366RG16)
  succinyl-CoA + glycine + H(+) = 5-aminolevulinate + CO2 + CoA [RHEA:12921]

Sub-pathway: coproporphyrinogen-III from 5-aminolevulinate
Step 1 of 4: porphobilinogen synthase (EC 4.2.1.24). Genes: FIESC28_08016 (A0A366R9J0)
  2 5-aminolevulinate = porphobilinogen + 2 H2O + H(+) [RHEA:24064]
Step 2 of 4: hydroxymethylbilane synthase (EC 2.5.1.61). Genes: FIESC28_02008 (A0A366S8S7)
  4 porphobilinogen + H2O = hydroxymethylbilane + 4 NH4(+) [RHEA:13185]
Step 4 of 4: uroporphyrinogen decarboxylase (EC 4.1.1.37). Genes: FIESC28_00559 (A0A366SBD9)
  uroporphyrinogen III + 4 H(+) = coproporphyrinogen III + 4 CO2 [RHEA:19865]
  uroporphyrinogen I + 4 H(+) = coproporphyrinogen I + 4 CO2 [RHEA:31239]

Sub-pathway: protoporphyrin-IX from protoporphyrinogen-IX
Step 1 of 1: protoporphyrinogen oxidase (EC 1.3.3.4). Genes: FIESC28_10550 (A0A366QRW4)
  protoporphyrinogen IX + 3 O2 = protoporphyrin IX + 3 H2O2 [RHEA:25576]

Not placed at a step:
Other members. Genes: FIESC28_11319 (A0A366QNV9), FIESC28_03901 (A0A366S380)
